MapMan bin: Multi-process regulation > phosphatidylinositol and inositol phosphate system > biosynthesis > myo-inositol-1-phosphate synthase (MIPS)
Species: Coffea canephora
Database: MapMan bin assignment (PLAZA 5.0)
Identifier: 27.5.1.3
Parent bin: Multi-process regulation > phosphatidylinositol and inositol phosphate system > biosynthesis

Genes assigned to this bin (1):
- Cc07_g15530
